# PIGS
Organism: Homo sapiens

Predicted complexes listed under this subunit:
1. PIGT, PIGS [hu.MAP2]
2. GPAA1, THY1, PIGS [hu.MAP3]
3. LYPD3, TMC4, DNAJC22, PIGS, ULBP2, TMEM245, PIGU [hu.MAP3]